Target: Neu2
Organism: Rattus norvegicus (translated from human by orthology)
Identifier: A0A8I6A7R8

Regulation collected from pathway and interaction resources:
- Runx2 induces transcription of Neu2 [ExTRI, NTNU.Curated; PMID 23068092]
- Sp3 induces transcription of Neu2 [ExTRI, NTNU.Curated; PMID 23068092]